EMBL GEMs Caldicoprobacter oshimai DSM 21659: Membrane bioenergetics
Organism: Caldicoprobacter oshimai DSM 21659
3 reactions and 2 genes.
The model file names no subsystems; reactions are grouped by the subsystem or pathway that their identifiers have in BiGG, VMH, KEGG or MetaCyc, so a group may be only a fragment of its pathway.

- FMN + H+ + NADPH → NADP+ + Flavin mononucleotide reduced in the cytosol. FMN reductase  NADPH dependent, encoded by WP_084054600.1.
- H+ + NADH + Menaquinone 7 → NAD+ + Menaquinol 7 in the cytosol. NADH dehydrogenase  Menaquinone 7  no proton, encoded by WP_025748077.1.
- 2 H+ [cytosol] + Nitrate [cytosol] + Menaquinol 7 [cytosol] → H2O [cytosol] + Nitrite [cytosol] + 2 H+ [extracellular space] + Menaquinone 7 [cytosol]. Nitrate reductase, no gene assigned.